# RNA processing > pre-mRNA splicing > U6-associated LSm accessory ribonucleoprotein complex > component LSm5

Organism: Medicago truncatula
Source: MapMan bin assignment (PLAZA 5.0)

Genes assigned to this bin (1):
- Medtr4g094600

Identifier: 16.2.3.5
Parent bin: RNA processing > pre-mRNA splicing > U6-associated LSm accessory ribonucleoprotein complex
